Organism: Raphanus raphanistrum
Source: PlantRegMap (part 1 of 6)
Method: promoter scan with the factor's binding motif, no further support

Genes with the motif in their promoter (15477):
RrC10004_p1 RrC10008_p2 RrC10009_p1 RrC1000_p2 RrC1000_p3 RrC1000_p4 RrC10010_p1 RrC10016_p1 RrC10017_p2 RrC10017_p3 RrC10018_p2 RrC1001_p1 RrC1001_p2 RrC10020_p2 RrC10022_p1 RrC10029_p1 RrC1002_p4 RrC1002_p5 RrC10031_p1 RrC10032_p1 RrC10033_p2 RrC10038_p1 RrC1003_p1 RrC1003_p2 RrC1003_p3
RrC1003_p4 RrC1003_p6 RrC1003_p8 RrC10040_p1 RrC10040_p2 RrC10041_p1 RrC10042_p1 RrC10043_p1 RrC10043_p2 RrC10044_p2 RrC10045_p1 RrC10046_p1 RrC10047_p1 RrC10049_p1 RrC10049_p2 RrC1004_p1 RrC1004_p3 RrC10050_p1 RrC10050_p2 RrC10054_p2 RrC10055_p1 RrC10055_p2 RrC10062_p1 RrC10066_p1 RrC10067_p1
RrC1006_p2 RrC1006_p4 RrC10070_p1 RrC10070_p2 RrC10079_p4 RrC1007_p1 RrC10083_p2 RrC10087_p1 RrC10087_p2 RrC10088_p1 RrC10089_p2 RrC1008_p1 RrC1008_p2 RrC1008_p3 RrC1008_p5 RrC10096_p2 RrC10096_p3 RrC1009_p3 RrC100_p12 RrC100_p13 RrC100_p3 RrC100_p6 RrC100_p7 RrC10100_p1 RrC10101_p1
RrC10108_p3 RrC1010_p2 RrC1010_p4 RrC1010_p6 RrC10111_p1 RrC10112_p1 RrC10114_p1 RrC10115_p1 RrC10115_p2 RrC10117_p1 RrC1011_p1 RrC1011_p2 RrC1011_p6 RrC10124_p1 RrC10124_p2 RrC10126_p1 RrC10128_p1 RrC1012_p2 RrC10133_p1 RrC10135_p1 RrC10137_p2 RrC10139_p1 RrC1013_p2 RrC1013_p4 RrC1013_p6
RrC1013_p7 RrC1013_p8 RrC1013_p9 RrC10141_p2 RrC10142_p1 RrC10144_p1 RrC10145_p1 RrC10148_p1 RrC10149_p1 RrC1014_p1 RrC1014_p2 RrC1014_p3 RrC10151_p2 RrC10157_p3 RrC10158_p1 RrC10158_p2 RrC1015_p1 RrC10163_p1 RrC10163_p2 RrC10165_p2 RrC10167_p1 RrC1016_p1 RrC1016_p4 RrC10171_p1 RrC10173_p1
RrC10175_p1 RrC10176_p1 RrC10177_p1 RrC10178_p1 RrC1017_p1 RrC1017_p3 RrC1017_p4 RrC1017_p5 RrC10184_p1 RrC1018_p1 RrC10190_p1 RrC10191_p1 RrC10191_p2 RrC10193_p1 RrC10196_p3 RrC10198_p2 RrC1019_p3 RrC1019_p6 RrC101_p2 RrC101_p3 RrC10200_p2 RrC10208_p1 RrC1020_p1 RrC1020_p7 RrC10211_p3
RrC10212_p1 RrC10214_p1 RrC10214_p2 RrC10219_p1 RrC1021_p1 RrC10222_p2 RrC10228_p1 RrC1022_p2 RrC1022_p4 RrC10232_p1 RrC10233_p1 RrC10234_p1 RrC10234_p2 RrC10235_p1 RrC10236_p1 RrC10237_p1 RrC10238_p1 RrC1023_p1 RrC1023_p3 RrC1023_p4 RrC1023_p5 RrC10240_p2 RrC10244_p1 RrC10244_p2 RrC10249_p1
RrC1024_p7 RrC1024_p8 RrC10250_p1 RrC10253_p1 RrC10253_p2 RrC10256_p1 RrC10256_p2 RrC10257_p1 RrC10257_p2 RrC10258_p1 RrC1025_p1 RrC1025_p4 RrC10261_p1 RrC10263_p1 RrC10264_p2 RrC10266_p1 RrC1026_p1 RrC1026_p2 RrC1026_p4 RrC10270_p1 RrC10270_p2 RrC10272_p1 RrC10274_p1 RrC10275_p3 RrC10279_p1
RrC1027_p1 RrC1027_p3 RrC1027_p5 RrC10281_p1 RrC10285_p1 RrC10287_p1 RrC10288_p1 RrC1028_p2 RrC10293_p1 RrC10293_p2 RrC10298_p2 RrC1029_p2 RrC102_p10 RrC102_p11 RrC102_p12 RrC102_p16 RrC102_p17 RrC102_p2 RrC102_p4 RrC102_p6 RrC102_p9 RrC10305_p1 RrC10306_p2 RrC10307_p1 RrC10309_p1
RrC10310_p1 RrC10310_p2 RrC10311_p2 RrC10316_p1 RrC10317_p3 RrC10319_p2 RrC1031_p1 RrC1031_p3 RrC10320_p2 RrC10322_p1 RrC10323_p1 RrC10323_p2 RrC10324_p1 RrC10327_p1 RrC1032_p1 RrC1032_p3 RrC10330_p1 RrC10332_p1 RrC10337_p1 RrC1033_p2 RrC1033_p4 RrC10341_p1 RrC10342_p1 RrC10343_p1 RrC10346_p1
RrC1034_p2 RrC1034_p3 RrC1034_p5 RrC1034_p8 RrC10353_p1 RrC10356_p2 RrC10357_p1 RrC10358_p1 RrC10359_p1 RrC1035_p2 RrC10361_p1 RrC10366_p1 RrC10367_p1 RrC10368_p1 RrC1036_p2 RrC1036_p5 RrC10371_p3 RrC10372_p1 RrC10373_p2 RrC10376_p2 RrC10376_p3 RrC10377_p2 RrC1037_p2 RrC10382_p2 RrC10387_p1
RrC1038_p1 RrC1038_p2 RrC1038_p3 RrC1038_p6 RrC1038_p7 RrC10390_p1 RrC10393_p2 RrC10394_p1 RrC10399_p2 RrC1039_p3 RrC1039_p4 RrC103_p1 RrC103_p3 RrC103_p6 RrC10400_p1 RrC10402_p1 RrC10407_p1 RrC1040_p1 RrC1040_p3 RrC1040_p5 RrC1040_p6 RrC10410_p1 RrC10412_p1 RrC1041_p1 RrC1041_p2
RrC1041_p3 RrC1041_p4 RrC10422_p1 RrC10425_p1 RrC10427_p1 RrC10427_p2 RrC1042_p1 RrC1042_p3 RrC10431_p1 RrC10432_p1 RrC10438_p3 RrC10445_p1 RrC10449_p1 RrC1044_p2 RrC10450_p1 RrC10451_p2 RrC10453_p1 RrC10453_p2 RrC10455_p1 RrC10455_p2 RrC10457_p1 RrC10458_p1 RrC10459_p1 RrC1045_p3 RrC10467_p1
RrC1046_p1 RrC1046_p3 RrC1046_p5 RrC10471_p1 RrC10472_p2 RrC10472_p3 RrC10473_p1 RrC10475_p2 RrC10478_p1 RrC1047_p3 RrC10480_p1 RrC10484_p3 RrC10486_p1 RrC10487_p1 RrC1048_p1 RrC10490_p1 RrC10490_p2 RrC10491_p3 RrC10492_p1 RrC10492_p2 RrC10494_p1 RrC10496_p2 RrC10497_p1 RrC10497_p2 RrC1049_p2
RrC104_p4 RrC104_p5 RrC104_p9 RrC10501_p2 RrC10502_p1 RrC10503_p1 RrC10507_p2 RrC1050_p2 RrC1050_p8 RrC1050_p9 RrC10511_p1 RrC10516_p3 RrC10519_p2 RrC1051_p2 RrC1051_p3 RrC10522_p1 RrC10522_p2 RrC10528_p1 RrC1052_p2 RrC1052_p4 RrC10531_p1 RrC10532_p1 RrC10533_p1 RrC10536_p1 RrC10537_p1
RrC10538_p1 RrC10539_p1 RrC10541_p1 RrC10542_p1 RrC10542_p2 RrC10548_p1 RrC1054_p2 RrC1054_p3 RrC1054_p5 RrC10550_p1 RrC10559_p1 RrC1055_p2 RrC1055_p3 RrC1055_p5 RrC10560_p1 RrC10562_p1 RrC10563_p1 RrC10564_p1 RrC10566_p1 RrC1056_p1 RrC1056_p5 RrC10571_p1 RrC10572_p1 RrC10575_p1 RrC10578_p1
RrC10582_p1 RrC10583_p1 RrC10584_p1 RrC10584_p2 RrC10587_p2 RrC10592_p3 RrC10593_p2 RrC10594_p1 RrC10594_p2 RrC10596_p1 RrC10596_p2 RrC10597_p1 RrC10599_p1 RrC1059_p3 RrC105_p1 RrC105_p2 RrC105_p4 RrC105_p7 RrC105_p8 RrC10601_p1 RrC10603_p1 RrC10606_p1 RrC10606_p2 RrC10607_p1 RrC1060_p2
RrC1060_p3 RrC1060_p5 RrC1060_p6 RrC10611_p1 RrC10615_p1 RrC10616_p1 RrC10617_p2 RrC1061_p1 RrC1061_p2 RrC1061_p4 RrC10626_p1 RrC10628_p1 RrC1062_p1 RrC1062_p2 RrC1062_p5 RrC10631_p1 RrC10632_p1 RrC10634_p2 RrC10637_p1 RrC10638_p1 RrC1063_p1 RrC1063_p2 RrC10645_p1 RrC1064_p2 RrC1064_p3
RrC10650_p2 RrC10654_p1 RrC10657_p1 RrC10658_p1 RrC10658_p3 RrC1065_p1 RrC1065_p3 RrC1065_p4 RrC1065_p5 RrC10661_p1 RrC10665_p1 RrC10666_p1 RrC10667_p1 RrC10669_p1 RrC1066_p4 RrC10672_p1 RrC10676_p1 RrC10678_p1 RrC1067_p2 RrC1067_p3 RrC1067_p5 RrC1067_p6 RrC1067_p8 RrC10682_p1 RrC10684_p1
RrC10684_p2 RrC10686_p1 RrC10689_p2 RrC1068_p1 RrC1068_p3 RrC10692_p1 RrC1069_p2 RrC1069_p4 RrC106_p1 RrC106_p10 RrC106_p3 RrC106_p5 RrC106_p6 RrC106_p7 RrC10700_p2 RrC10706_p1 RrC10707_p2 RrC10708_p1 RrC10709_p1 RrC1070_p1 RrC10711_p1 RrC10716_p1 RrC1071_p1 RrC1071_p2 RrC1071_p3
RrC1071_p4 RrC10722_p1 RrC10722_p2 RrC10723_p1 RrC10724_p1 RrC10727_p1 RrC10728_p1 RrC10729_p1 RrC10729_p2 RrC1072_p3 RrC1072_p4 RrC1072_p5 RrC10730_p3 RrC10739_p1 RrC10739_p2 RrC1073_p2 RrC10746_p1 RrC10746_p2 RrC10746_p3 RrC10747_p1 RrC10747_p2 RrC10747_p3 RrC1074_p2 RrC10751_p1 RrC10754_p1
RrC10757_p1 RrC10757_p2 RrC1075_p4 RrC10762_p1 RrC10764_p1 RrC1076_p3 RrC10772_p1 RrC10774_p1 RrC10775_p1 RrC10776_p1 RrC1077_p3 RrC10785_p1 RrC10785_p2 RrC10786_p1 RrC1078_p1 RrC1078_p7 RrC10791_p1 RrC10792_p1 RrC10795_p2 RrC10797_p1 RrC10797_p2 RrC1079_p2 RrC107_p3 RrC107_p5 RrC10800_p1
RrC1080_p1 RrC1080_p2 RrC10812_p1 RrC10813_p1 RrC10815_p1 RrC10817_p1 RrC10817_p2 RrC1081_p2 RrC10824_p1 RrC10828_p1 RrC10832_p1 RrC10838_p2 RrC10838_p3 RrC10839_p4 RrC1083_p7 RrC10843_p1 RrC10843_p2 RrC10844_p1 RrC10844_p2 RrC1084_p3 RrC1084_p6 RrC1084_p7 RrC1084_p8 RrC1084_p9 RrC10850_p3
RrC10852_p2 RrC10857_p1 RrC10859_p1 RrC1085_p1 RrC1085_p2 RrC1085_p3 RrC1085_p4 RrC10860_p1 RrC10864_p1 RrC10870_p1 RrC10871_p1 RrC10872_p1 RrC1087_p4 RrC10881_p1 RrC10882_p2 RrC10882_p3 RrC10884_p1 RrC10885_p1 RrC1088_p1 RrC10890_p1 RrC10891_p1 RrC10895_p1 RrC10896_p1 RrC10896_p2 RrC10896_p3
RrC10899_p2 RrC1089_p2 RrC1089_p3 RrC1089_p4 RrC1089_p5 RrC1089_p6 RrC108_p2 RrC108_p3 RrC108_p6 RrC10902_p1 RrC1090_p2 RrC1090_p4 RrC10913_p1 RrC10917_p2 RrC1091_p1 RrC1091_p2 RrC10921_p3 RrC10922_p1 RrC10923_p1 RrC1092_p1 RrC1092_p4 RrC10931_p1 RrC10931_p2 RrC10932_p1 RrC10936_p1
RrC10937_p1 RrC10938_p1 RrC1093_p3 RrC1093_p4 RrC10943_p1 RrC10946_p2 RrC1094_p1 RrC1094_p5 RrC1094_p6 RrC10951_p1 RrC10954_p1 RrC10958_p1 RrC10959_p1 RrC1095_p3 RrC1095_p5 RrC1095_p6 RrC10960_p2 RrC10965_p1 RrC10966_p1 RrC10971_p2 RrC10974_p1 RrC10974_p2 RrC10975_p1 RrC10976_p1 RrC10976_p2
RrC1097_p1 RrC1097_p2 RrC10981_p2 RrC10987_p2 RrC10989_p1 RrC10993_p1 RrC10994_p1 RrC10998_p3 RrC1099_p4 RrC1099_p6 RrC109_p1 RrC109_p10 RrC109_p11 RrC109_p12 RrC109_p2 RrC109_p6 RrC10_p1 RrC10_p10 RrC10_p11 RrC10_p7 RrC10_p9 RrC1100_p3 RrC1100_p4 RrC1100_p5 RrC11010_p1
RrC11014_p1 RrC11019_p1 RrC1101_p2 RrC11020_p1 RrC11022_p1 RrC11023_p2 RrC11024_p2 RrC11028_p1 RrC1102_p1 RrC11030_p1 RrC11030_p3 RrC11033_p1 RrC11035_p1 RrC11039_p2 RrC1103_p1 RrC1103_p2 RrC1103_p4 RrC11043_p2 RrC11047_p1 RrC1104_p5 RrC11051_p1 RrC11054_p1 RrC11055_p2 RrC11056_p1 RrC11059_p1
RrC1105_p2 RrC1105_p3 RrC11065_p1 RrC11066_p1 RrC1106_p1 RrC1106_p5 RrC11082_p1 RrC11087_p1 RrC11089_p3 RrC1108_p6 RrC11092_p1 RrC1109_p1 RrC110_p1 RrC110_p15 RrC110_p4 RrC110_p5 RrC110_p6 RrC110_p7 RrC11100_p1 RrC11100_p2 RrC11101_p1 RrC11105_p1 RrC11106_p1 RrC11108_p1 RrC1110_p4
RrC1110_p5 RrC1110_p6 RrC1110_p8 RrC11113_p1 RrC11114_p1 RrC11119_p1 RrC1111_p2 RrC1111_p5 RrC1111_p6 RrC1111_p8 RrC1111_p9 RrC11120_p1 RrC11120_p2 RrC11124_p1 RrC11124_p2 RrC11127_p2 RrC1112_p2 RrC1112_p3 RrC11134_p1 RrC11134_p2 RrC11136_p1 RrC11137_p1 RrC11138_p1 RrC1113_p1 RrC1113_p2
RrC1113_p3 RrC11142_p3 RrC11145_p1 RrC11149_p1 RrC1114_p1 RrC1114_p2 RrC1114_p3 RrC1114_p4 RrC11153_p1 RrC11157_p1 RrC1115_p1 RrC1115_p2 RrC1115_p3 RrC1115_p5 RrC11165_p1 RrC11166_p1 RrC11169_p1 RrC1116_p4 RrC11170_p1 RrC11173_p1 RrC11177_p1 RrC11179_p1 RrC1117_p5 RrC1117_p8 RrC11181_p3
RrC11182_p1 RrC11186_p1 RrC11187_p1 RrC11188_p1 RrC11189_p1 RrC1118_p1 RrC1118_p3 RrC1118_p4 RrC1118_p5 RrC1118_p6 RrC11191_p1 RrC11195_p1 RrC11199_p1 RrC1119_p2 RrC111_p1 RrC111_p10 RrC111_p2 RrC111_p9 RrC11205_p2 RrC1120_p4 RrC1120_p5 RrC1120_p6 RrC1120_p7 RrC11211_p2 RrC11212_p1
RrC11213_p2 RrC11214_p1 RrC11217_p1 RrC1121_p1 RrC1121_p3 RrC1121_p6 RrC11220_p1 RrC11222_p1 RrC11223_p1 RrC11228_p1 RrC11229_p1 RrC1122_p2 RrC1122_p4 RrC1122_p7 RrC11233_p1 RrC11235_p1 RrC11238_p1 RrC1123_p1 RrC11243_p1 RrC11244_p1 RrC11245_p2 RrC11246_p1 RrC11247_p1 RrC11249_p1 RrC1124_p1
RrC11259_p1 RrC11259_p2 RrC1125_p3 RrC1125_p4 RrC11260_p1 RrC11264_p1 RrC11264_p2 RrC11267_p1 RrC11268_p1 RrC1126_p3 RrC1126_p4 RrC11272_p1 RrC11273_p1 RrC1127_p3 RrC1127_p4 RrC1127_p6 RrC11280_p1 RrC11281_p1 RrC11283_p1 RrC11287_p1 RrC11289_p1 RrC1128_p5 RrC11290_p1 RrC11292_p2 RrC11296_p1
RrC11296_p2 RrC11297_p1 RrC11299_p1 RrC1129_p1 RrC1129_p3 RrC1129_p4 RrC112_p1 RrC112_p2 RrC112_p3 RrC112_p5 RrC112_p6 RrC112_p7 RrC11301_p1 RrC11302_p1 RrC11302_p2 RrC11303_p1 RrC11309_p1 RrC1130_p1 RrC1130_p2 RrC11311_p1 RrC11311_p2 RrC11320_p2 RrC11322_p1 RrC11325_p1 RrC11326_p1
RrC11327_p1 RrC11329_p1 RrC1132_p2 RrC1132_p3 RrC11332_p1 RrC11333_p3 RrC11335_p1 RrC11336_p1 RrC1133_p1 RrC1133_p2 RrC1133_p4 RrC1133_p5 RrC11340_p1 RrC11341_p1 RrC11342_p1 RrC11345_p1 RrC11347_p1 RrC11347_p2 RrC1134_p1 RrC11351_p1 RrC11353_p1 RrC11354_p1 RrC11355_p1 RrC11355_p2 RrC1135_p1
RrC1135_p3 RrC11361_p1 RrC11363_p1 RrC11363_p2 RrC11365_p1 RrC11367_p1 RrC1136_p3 RrC1136_p4 RrC1136_p8 RrC11371_p1 RrC11372_p1 RrC11375_p2 RrC11381_p1 RrC11383_p1 RrC11383_p2 RrC11385_p2 RrC11386_p2 RrC11388_p2 RrC11390_p2 RrC11391_p1 RrC1139_p3 RrC113_p2 RrC113_p5 RrC11401_p1 RrC11405_p1
RrC11408_p1 RrC1140_p1 RrC11410_p1 RrC11410_p2 RrC11412_p1 RrC11417_p1 RrC11418_p1 RrC1141_p1 RrC1141_p3 RrC11422_p1 RrC11425_p1 RrC11427_p1 RrC1142_p2 RrC1142_p4 RrC1142_p5 RrC11431_p1 RrC11436_p1 RrC11437_p1 RrC11444_p1 RrC1144_p2 RrC11452_p1 RrC11452_p2 RrC1145_p5 RrC1145_p6 RrC1145_p7
RrC1145_p8 RrC11460_p1 RrC1146_p1 RrC1146_p3 RrC11471_p1 RrC11471_p2 RrC11472_p1 RrC11474_p2 RrC11477_p1 RrC11478_p1 RrC11479_p1 RrC1147_p4 RrC11480_p1 RrC11485_p2 RrC11486_p1 RrC11488_p1 RrC11488_p2 RrC11488_p3 RrC1148_p3 RrC1148_p6 RrC11490_p1 RrC11492_p1 RrC11496_p1 RrC11497_p2 RrC1149_p3
RrC1149_p4 RrC114_p2 RrC114_p3 RrC114_p5 RrC114_p6 RrC11501_p1 RrC11502_p1 RrC11503_p1 RrC11509_p1 RrC1150_p3 RrC1151_p2 RrC1151_p4 RrC1151_p6 RrC11522_p1 RrC11524_p2 RrC11525_p1 RrC11525_p2 RrC11528_p1 RrC1152_p4 RrC1152_p5 RrC11536_p1 RrC11539_p1 RrC1153_p4 RrC1153_p5 RrC11543_p1
RrC11546_p1 RrC1154_p2 RrC11552_p1 RrC11552_p2 RrC1155_p2 RrC1155_p3 RrC1155_p4 RrC11562_p1 RrC11562_p2 RrC11567_p1 RrC1156_p1 RrC1156_p3 RrC1156_p4 RrC1156_p6 RrC11571_p1 RrC11574_p1 RrC11575_p1 RrC11576_p2 RrC11577_p1 RrC11579_p1 RrC11585_p1 RrC1158_p2 RrC1158_p3 RrC11590_p1 RrC11590_p2
RrC11592_p2 RrC11593_p3 RrC11594_p1 RrC11598_p1 RrC1159_p3 RrC115_p1 RrC115_p12 RrC115_p14 RrC115_p3 RrC115_p7 RrC115_p8 RrC115_p9 RrC11600_p1 RrC11603_p1 RrC1160_p1 RrC1160_p3 RrC11612_p1 RrC11618_p1 RrC1161_p2 RrC1161_p3 RrC1161_p4 RrC1161_p5 RrC1161_p6 RrC11623_p1 RrC11624_p1
RrC11627_p1 RrC11628_p3 RrC1162_p1 RrC1162_p2 RrC1162_p3 RrC11632_p1 RrC11635_p1 RrC11638_p1 RrC1163_p1 RrC1163_p5 RrC11642_p1 RrC11645_p1 RrC11646_p1 RrC11648_p1 RrC11648_p2 RrC11649_p1 RrC1164_p3 RrC11652_p1 RrC11655_p1 RrC11655_p2 RrC11655_p3 RrC11656_p1 RrC11657_p1 RrC11657_p2 RrC11658_p1
RrC1165_p1 RrC1165_p3 RrC1165_p4 RrC1165_p6 RrC11660_p1 RrC11663_p1 RrC11666_p1 RrC11668_p1 RrC11672_p1 RrC11678_p3 RrC11679_p1 RrC1167_p2 RrC1167_p5 RrC1167_p6 RrC11683_p1 RrC11689_p1 RrC1168_p3 RrC11691_p1 RrC11693_p1 RrC11696_p2 RrC1169_p4 RrC116_p3 RrC116_p4 RrC116_p7 RrC116_p8
RrC11700_p1 RrC11700_p3 RrC11703_p1 RrC11706_p2 RrC11708_p1 RrC1170_p1 RrC1170_p2 RrC11711_p2 RrC11714_p2 RrC11715_p2 RrC1171_p1 RrC11723_p2 RrC11727_p1 RrC11728_p1 RrC1173_p1 RrC1173_p2 RrC11740_p1 RrC11742_p1 RrC11748_p1 RrC1174_p1 RrC1174_p5 RrC1174_p6 RrC11751_p1 RrC11756_p1 RrC11757_p1
RrC11759_p1 RrC1175_p1 RrC11760_p1 RrC11763_p1 RrC11764_p1 RrC11767_p1 RrC11773_p1 RrC11778_p2 RrC1177_p1 RrC1177_p2 RrC11780_p1 RrC11784_p1 RrC11786_p1 RrC1178_p1 RrC1178_p2 RrC11792_p1 RrC11797_p1 RrC11799_p1 RrC1179_p2 RrC1179_p3 RrC1179_p5 RrC1179_p6 RrC117_p1 RrC117_p10 RrC117_p3
RrC117_p7 RrC117_p8 RrC117_p9 RrC11800_p1 RrC11807_p1 RrC1180_p2 RrC1180_p3 RrC1180_p5 RrC11812_p1 RrC11812_p2 RrC11815_p1 RrC11817_p1 RrC11823_p1 RrC11827_p1 RrC11827_p2 RrC1182_p1 RrC1182_p2 RrC1182_p3 RrC1182_p4 RrC1182_p5 RrC11832_p1 RrC11833_p1 RrC11834_p1 RrC11834_p2 RrC11835_p1
RrC11838_p1 RrC1183_p1 RrC1183_p2 RrC1183_p3 RrC1183_p4 RrC1183_p6 RrC1183_p7 RrC11842_p1 RrC11846_p1 RrC11846_p2 RrC11848_p1 RrC1184_p4 RrC11854_p1 RrC11855_p1 RrC11856_p1 RrC11857_p1 RrC11859_p1 RrC1185_p1 RrC11865_p1 RrC11868_p1 RrC1186_p4 RrC11873_p1 RrC11876_p1 RrC11879_p1 RrC1187_p3
RrC1187_p4 RrC11880_p1 RrC11881_p1 RrC11884_p1 RrC11885_p2 RrC1188_p1 RrC11890_p1 RrC11892_p2 RrC11895_p1 RrC11895_p2 RrC11896_p1 RrC11899_p2 RrC1189_p1 RrC1189_p2 RrC118_p1 RrC118_p2 RrC118_p3 RrC1190_p2 RrC1190_p3 RrC11912_p1 RrC11916_p1 RrC11916_p2 RrC11918_p1 RrC1191_p3 RrC1191_p4
RrC11927_p1 RrC11928_p1 RrC1192_p1 RrC1192_p2 RrC1192_p3 RrC1192_p4 RrC11934_p1 RrC11935_p2 RrC11937_p1 RrC11938_p1 RrC1193_p1 RrC1193_p2 RrC1193_p3 RrC1193_p5 RrC11941_p2 RrC11942_p1 RrC11942_p2 RrC11944_p2 RrC11945_p1 RrC11947_p1 RrC11947_p2 RrC1194_p3 RrC11952_p1 RrC11958_p1 RrC11958_p2
RrC1195_p3 RrC1195_p4 RrC11965_p2 RrC11968_p1 RrC1196_p1 RrC1196_p2 RrC1196_p3 RrC11971_p2 RrC11971_p3 RrC11978_p1 RrC1197_p1 RrC1197_p3 RrC1197_p5 RrC11980_p1 RrC11985_p1 RrC11985_p2 RrC11987_p1 RrC11988_p1 RrC1198_p1 RrC1198_p2 RrC1198_p4 RrC1198_p5 RrC1198_p6 RrC11993_p1 RrC11994_p1
RrC11995_p1 RrC11996_p1 RrC11999_p1 RrC1199_p1 RrC1199_p6 RrC119_p10 RrC119_p2 RrC119_p3 RrC119_p4 RrC119_p5 RrC119_p8 RrC119_p9 RrC11_p10 RrC11_p12 RrC11_p19 RrC11_p20 RrC11_p21 RrC11_p5 RrC11_p6 RrC11_p7 RrC11_p9 RrC12003_p1 RrC12004_p1 RrC12009_p2 RrC1200_p1
RrC1200_p2 RrC12015_p2 RrC12017_p1 RrC12017_p2 RrC12019_p2 RrC1201_p1 RrC1201_p2 RrC1201_p3 RrC12020_p2 RrC12023_p1 RrC12030_p1 RrC12031_p1 RrC12036_p1 RrC12038_p1 RrC12039_p1 RrC1203_p1 RrC12041_p2 RrC12042_p1 RrC12045_p1 RrC12048_p1 RrC1204_p1 RrC1205_p2 RrC12064_p1 RrC12065_p1 RrC12067_p2
RrC12068_p1 RrC12068_p2 RrC1206_p3 RrC1206_p6 RrC12071_p1 RrC12073_p1 RrC12077_p1 RrC12081_p1 RrC12089_p1 RrC1208_p2 RrC12092_p1 RrC12094_p1 RrC12096_p1 RrC1209_p1 RrC120_p1 RrC120_p10 RrC120_p2 RrC120_p3 RrC120_p6 RrC12100_p1 RrC12102_p1 RrC12104_p2 RrC12106_p1 RrC12106_p2 RrC12107_p1
RrC12109_p1 RrC1210_p1 RrC1210_p2 RrC1210_p4 RrC1210_p5 RrC12114_p1 RrC12116_p2 RrC12117_p1 RrC1211_p2 RrC12120_p1 RrC12120_p2 RrC12121_p1 RrC12124_p2 RrC12126_p1 RrC1212_p1 RrC1212_p3 RrC12133_p1 RrC12133_p2 RrC12134_p1 RrC12135_p2 RrC12136_p1 RrC12138_p1 RrC1213_p1 RrC1213_p4 RrC12144_p2
RrC12145_p1 RrC12146_p1 RrC12147_p1 RrC1214_p1 RrC1214_p4 RrC12150_p2 RrC12153_p1 RrC12154_p1 RrC12154_p2 RrC12159_p1 RrC1215_p1 RrC1215_p3 RrC12162_p1 RrC12162_p2 RrC12165_p2 RrC12168_p1 RrC12168_p2 RrC12169_p1 RrC1216_p1 RrC1216_p2 RrC1216_p3 RrC1216_p4 RrC12173_p1 RrC1217_p1 RrC1217_p2
RrC12181_p1 RrC12184_p1 RrC12185_p1 RrC12186_p1 RrC12192_p1 RrC12193_p1 RrC12196_p2 RrC12199_p1 RrC1219_p1 RrC1219_p3 RrC121_p10 RrC121_p11 RrC121_p12 RrC121_p2 RrC121_p4 RrC121_p5 RrC121_p7 RrC12209_p1 RrC1220_p5 RrC12211_p1 RrC12212_p1 RrC12217_p1 RrC1221_p1 RrC1221_p4 RrC12224_p1
RrC12229_p1 RrC1222_p4 RrC1222_p6 RrC12230_p1 RrC12231_p1 RrC12234_p2 RrC1223_p2 RrC12240_p1 RrC12242_p2 RrC12245_p1 RrC12246_p1 RrC12248_p1 RrC12249_p1 RrC12253_p1 RrC1225_p2 RrC1225_p3 RrC1225_p7 RrC12263_p2 RrC12264_p1 RrC12265_p1 RrC1226_p1 RrC1226_p2 RrC1226_p4 RrC12271_p1 RrC12272_p1
RrC12278_p1 RrC12279_p1 RrC1227_p1 RrC1227_p2 RrC12281_p1 RrC12283_p2 RrC12290_p1 RrC12294_p1 RrC12297_p2 RrC12298_p1 RrC12298_p2 RrC1229_p4 RrC122_p4 RrC122_p5 RrC12301_p1 RrC12304_p1 RrC12306_p1 RrC12308_p1 RrC1230_p2 RrC1230_p3 RrC1230_p4 RrC1230_p5 RrC12310_p1 RrC12311_p1 RrC12312_p1
RrC12315_p1 RrC12315_p3 RrC12317_p1 RrC1231_p2 RrC1231_p3 RrC1231_p4 RrC12321_p1 RrC12324_p1 RrC12326_p1 RrC12327_p1 RrC12329_p1 RrC1233_p3 RrC1233_p6 RrC12342_p1 RrC12348_p1 RrC1234_p2 RrC1234_p3 RrC1234_p4 RrC12351_p1 RrC12354_p1 RrC1235_p3 RrC1235_p4 RrC12361_p1 RrC12362_p2 RrC12364_p1
RrC12365_p2 RrC12366_p1 RrC1236_p1 RrC12371_p1 RrC12372_p1 RrC12373_p1 RrC12378_p2 RrC12379_p1 RrC1238_p1 RrC1238_p2 RrC12390_p1 RrC12394_p1 RrC12395_p1 RrC12397_p1 RrC12398_p1 RrC1239_p3 RrC1239_p4 RrC123_p1 RrC123_p11 RrC123_p12 RrC123_p4 RrC123_p6 RrC123_p7 RrC123_p9 RrC12400_p1
RrC12401_p1 RrC12405_p1 RrC1240_p1 RrC1240_p2 RrC12410_p1 RrC12415_p1 RrC12419_p1 RrC1241_p3 RrC12426_p1 RrC12433_p1 RrC12436_p1 RrC12438_p1 RrC1243_p1 RrC1243_p4 RrC12440_p2 RrC12443_p1 RrC12445_p1 RrC12446_p1 RrC12448_p1 RrC1244_p2 RrC1244_p5 RrC1244_p6 RrC12452_p1 RrC12455_p1 RrC12455_p2
RrC12458_p1 RrC1245_p2 RrC1245_p3 RrC1245_p4 RrC12460_p2 RrC12462_p1 RrC12466_p3 RrC12469_p1 RrC1246_p1 RrC1246_p3 RrC1246_p5 RrC12470_p1 RrC12472_p1 RrC12473_p2 RrC12474_p1 RrC12480_p1 RrC12481_p2 RrC12483_p1 RrC12485_p2 RrC1248_p1 RrC1248_p3 RrC12490_p2 RrC12491_p1 RrC12493_p1 RrC12495_p1
RrC1249_p1 RrC1249_p2 RrC124_p1 RrC124_p10 RrC124_p11 RrC124_p2 RrC124_p6 RrC124_p7 RrC124_p8 RrC12506_p2 RrC12508_p1 RrC12509_p2 RrC1250_p3 RrC12510_p2 RrC12511_p2 RrC12516_p2 RrC12518_p1 RrC1251_p4 RrC12521_p1 RrC12525_p1 RrC12528_p1 RrC1252_p2 RrC12532_p2 RrC12535_p1 RrC1253_p1
RrC1253_p2 RrC1253_p3 RrC1253_p4 RrC1253_p6 RrC12549_p1 RrC1254_p2 RrC1254_p3 RrC12551_p2 RrC12554_p1 RrC1255_p3 RrC12561_p1 RrC12562_p1 RrC1256_p1 RrC1256_p3 RrC1256_p4 RrC12571_p1 RrC12572_p1 RrC12576_p1 RrC12576_p2 RrC12578_p1 RrC1257_p1 RrC1257_p4 RrC1257_p5 RrC12583_p1 RrC12586_p1
RrC12589_p1 RrC1258_p3 RrC12592_p2 RrC12595_p1 RrC12597_p1 RrC12597_p2 RrC12599_p1 RrC1259_p1 RrC1259_p3 RrC125_p2 RrC125_p6 RrC125_p7 RrC12600_p2 RrC12605_p1 RrC12605_p2 RrC12609_p1 RrC12609_p2 RrC1260_p2 RrC1260_p4 RrC12611_p1 RrC12614_p1 RrC12615_p1 RrC1261_p1 RrC1261_p3 RrC12629_p1
RrC1262_p1 RrC1262_p3 RrC12632_p1 RrC12634_p1 RrC1263_p2 RrC1263_p4 RrC12641_p1 RrC12645_p2 RrC1264_p1 RrC12653_p1 RrC12654_p2 RrC12656_p1 RrC12658_p1 RrC12659_p1 RrC1265_p2 RrC12661_p3 RrC12662_p2 RrC12667_p1 RrC1266_p4 RrC12673_p1 RrC12675_p2 RrC12676_p1 RrC1267_p5 RrC1267_p8 RrC12687_p1
RrC1268_p1 RrC1268_p2 RrC12690_p1 RrC12690_p2 RrC12691_p2 RrC12691_p3 RrC1269_p1 RrC1269_p2 RrC1269_p4 RrC1269_p5 RrC126_p1 RrC126_p8 RrC126_p9 RrC12700_p1 RrC12703_p1 RrC12704_p2 RrC12709_p2 RrC12713_p1 RrC12716_p1 RrC12718_p2 RrC1271_p2 RrC1271_p4 RrC12726_p1 RrC1272_p2 RrC1272_p4
RrC1272_p6 RrC1273_p2 RrC1273_p3 RrC1273_p5 RrC12741_p1 RrC12747_p1 RrC12749_p1 RrC1274_p1 RrC12754_p2 RrC1275_p1 RrC12761_p1 RrC12761_p2 RrC12761_p3 RrC12762_p1 RrC12765_p1 RrC12766_p1 RrC12771_p1 RrC12778_p1 RrC1277_p1 RrC1277_p2 RrC12780_p2 RrC12782_p1 RrC12782_p2 RrC12786_p1 RrC12787_p2
RrC1278_p2 RrC12791_p1 RrC12792_p1 RrC12794_p1 RrC1279_p1 RrC1279_p2 RrC1279_p3 RrC1279_p4 RrC1279_p6 RrC127_p10 RrC127_p11 RrC127_p2 RrC127_p5 RrC127_p6 RrC127_p8 RrC127_p9 RrC12800_p1 RrC12807_p1 RrC12807_p2 RrC12808_p2 RrC1280_p2 RrC12812_p2 RrC12816_p1 RrC12817_p1 RrC1281_p1
RrC1281_p2 RrC1281_p5 RrC12834_p1 RrC12835_p1 RrC12837_p1 RrC12838_p1 RrC1283_p3 RrC1283_p4 RrC12840_p1 RrC12843_p3 RrC12847_p1 RrC1284_p1 RrC1284_p2 RrC1284_p7 RrC1284_p8 RrC12855_p1 RrC12856_p1 RrC12857_p1 RrC12859_p1 RrC1285_p4 RrC12860_p1 RrC12862_p2 RrC12863_p1 RrC12865_p1 RrC12869_p1
RrC1286_p2 RrC1286_p3 RrC12872_p1 RrC12872_p2 RrC12874_p1 RrC12876_p1 RrC12877_p1 RrC12878_p1 RrC1287_p3 RrC1287_p4 RrC12884_p1 RrC12888_p2 RrC1288_p4 RrC12891_p2 RrC12893_p1 RrC12894_p1 RrC12897_p1 RrC12898_p1 RrC128_p10 RrC128_p11 RrC128_p2 RrC128_p6 RrC12904_p1 RrC12909_p1 RrC1290_p1
RrC1290_p3 RrC1290_p4 RrC12911_p1 RrC12914_p1 RrC1291_p3 RrC1291_p4 RrC12923_p1 RrC12925_p1 RrC12932_p2 RrC1293_p1 RrC1293_p2 RrC1293_p4 RrC12943_p1 RrC12949_p1 RrC1294_p3 RrC1295_p3 RrC12960_p1 RrC12960_p2 RrC12961_p1 RrC1296_p3 RrC12975_p1 RrC12979_p1 RrC12979_p2 RrC1297_p1 RrC1297_p2
RrC1297_p4 RrC12983_p1 RrC12987_p1 RrC12988_p1 RrC1298_p1 RrC1298_p3 RrC12990_p2 RrC1299_p2 RrC1299_p3 RrC1299_p4 RrC1299_p5 RrC129_p7 RrC129_p8 RrC12_p11 RrC12_p15 RrC12_p3 RrC12_p4 RrC12_p6 RrC13000_p1 RrC13000_p2 RrC13001_p1 RrC13003_p1 RrC13006_p1 RrC13007_p1 RrC13008_p1
RrC13009_p1 RrC1300_p3 RrC13014_p1 RrC13016_p1 RrC13017_p2 RrC1301_p1 RrC1301_p3 RrC13027_p1 RrC13029_p1 RrC1302_p3 RrC13035_p1 RrC13036_p1 RrC13039_p1 RrC13040_p1 RrC13041_p1 RrC13042_p1 RrC13044_p1 RrC13045_p1 RrC13048_p1 RrC1304_p3 RrC13051_p1 RrC1305_p5 RrC13062_p1 RrC13064_p2 RrC13065_p1
RrC13067_p1 RrC13067_p2 RrC13069_p2 RrC13074_p1 RrC13074_p2 RrC13077_p1 RrC1307_p1 RrC1307_p2 RrC1307_p3 RrC1307_p5 RrC1307_p7 RrC13081_p1 RrC13082_p1 RrC13083_p1 RrC13085_p1 RrC13085_p2 RrC1308_p2 RrC1308_p5 RrC13091_p1 RrC13092_p1 RrC13095_p1 RrC13096_p1 RrC13097_p1 RrC1309_p2 RrC1309_p4
RrC130_p1 RrC130_p2 RrC130_p3 RrC130_p7 RrC130_p8 RrC130_p9 RrC13100_p1 RrC13103_p1 RrC1310_p1 RrC1310_p3 RrC1310_p5 RrC1310_p7 RrC13112_p1 RrC13112_p2 RrC13114_p1 RrC13115_p1 RrC13118_p1 RrC1311_p1 RrC1311_p2 RrC1311_p3 RrC13121_p2 RrC13126_p1 RrC13127_p1 RrC1312_p1 RrC1312_p2
RrC1312_p3 RrC1312_p4 RrC1312_p5 RrC1312_p6 RrC13132_p1 RrC13134_p1 RrC13139_p1 RrC1313_p2 RrC1313_p4 RrC1313_p5 RrC13142_p1 RrC13144_p1 RrC13145_p1 RrC13147_p1 RrC13149_p1 RrC13149_p2 RrC13154_p2 RrC13155_p1 RrC1315_p1 RrC1315_p4 RrC13163_p1 RrC13165_p2 RrC13169_p1 RrC13169_p2 RrC1316_p1
RrC1316_p2 RrC1316_p3 RrC13171_p1 RrC13177_p1 RrC1317_p1 RrC13185_p1 RrC13186_p1 RrC13187_p1 RrC13189_p1 RrC1318_p2 RrC1318_p4 RrC1318_p5 RrC13196_p1 RrC13199_p1 RrC1319_p1 RrC1319_p2 RrC131_p1 RrC131_p10 RrC131_p4 RrC131_p7 RrC13203_p1 RrC13204_p1 RrC13205_p1 RrC13206_p1 RrC13207_p3
RrC1320_p3 RrC1320_p5 RrC1320_p6 RrC13210_p1 RrC13210_p2 RrC13219_p1 RrC1321_p1 RrC1321_p2 RrC1321_p3 RrC1321_p4 RrC13220_p1 RrC13239_p1 RrC13240_p1 RrC13242_p2 RrC13245_p1 RrC13247_p1 RrC13247_p2 RrC1324_p2 RrC1324_p3 RrC1324_p4 RrC13251_p2 RrC13253_p1 RrC13259_p1 RrC13259_p2 RrC1325_p1
RrC1325_p2 RrC1325_p5 RrC1325_p6 RrC13261_p3 RrC13265_p1 RrC13266_p1 RrC1326_p1 RrC13271_p1 RrC13272_p1 RrC13274_p1 RrC13277_p1 RrC1327_p1 RrC1327_p2 RrC1327_p4 RrC1328_p1 RrC1328_p2 RrC1328_p4 RrC1328_p6 RrC13291_p2 RrC13292_p2 RrC13298_p1 RrC1329_p3 RrC132_p1 RrC132_p10 RrC132_p2
RrC132_p6 RrC132_p7 RrC13301_p1 RrC13302_p1 RrC1330_p2 RrC13310_p2 RrC13310_p3 RrC13315_p1 RrC13319_p1 RrC13321_p1 RrC13325_p2 RrC13327_p1 RrC1332_p2 RrC1332_p3 RrC1332_p5 RrC13330_p2 RrC13335_p1 RrC13338_p2 RrC13338_p3 RrC1333_p1 RrC1333_p4 RrC1333_p5 RrC13341_p1 RrC13346_p1 RrC13348_p2
RrC1334_p1 RrC1334_p2 RrC1334_p3 RrC1334_p4 RrC1334_p5 RrC13352_p1 RrC13359_p1 RrC1335_p1 RrC13366_p2 RrC13367_p2 RrC1336_p1 RrC1336_p3 RrC1336_p6 RrC13371_p1 RrC13374_p1 RrC13379_p1 RrC1337_p6 RrC1337_p7 RrC13386_p2 RrC13388_p2 RrC1338_p2 RrC1338_p3 RrC1339_p2 RrC1339_p4 RrC1339_p5
RrC1339_p6 RrC133_p1 RrC133_p2 RrC133_p4 RrC133_p7 RrC13402_p1 RrC13406_p1 RrC1340_p2 RrC1340_p3 RrC1340_p4 RrC13412_p1 RrC13416_p2 RrC13419_p1 RrC1341_p2 RrC1342_p5 RrC1342_p6 RrC13437_p1 RrC13439_p1 RrC1343_p1 RrC1343_p3 RrC13440_p1 RrC13446_p1 RrC13448_p1 RrC1344_p2 RrC13451_p1
RrC13456_p1 RrC13456_p2 RrC13458_p1 RrC1345_p2 RrC1345_p4 RrC13465_p1 RrC13466_p2 RrC13467_p1 RrC13470_p1 RrC13470_p2 RrC13472_p3 RrC13473_p1 RrC1347_p2 RrC1347_p3 RrC1348_p1 RrC1348_p2 RrC13490_p1 RrC13499_p1 RrC1349_p2 RrC1349_p4 RrC1349_p5 RrC134_p2 RrC134_p4 RrC134_p7 RrC134_p8
RrC13513_p2 RrC13516_p1 RrC13519_p1 RrC1351_p4 RrC1351_p6 RrC13528_p1 RrC1352_p3 RrC13532_p1 RrC13536_p1 RrC1353_p1 RrC1353_p5 RrC13540_p1 RrC13542_p1 RrC13544_p1 RrC13544_p2 RrC13545_p1 RrC13547_p1 RrC13547_p3 RrC13548_p1 RrC13551_p1 RrC13551_p2 RrC13552_p1 RrC13554_p1 RrC13558_p2 RrC1355_p2
RrC1355_p3 RrC13561_p1 RrC13563_p1 RrC13566_p1 RrC13568_p1 RrC1356_p3 RrC1356_p5 RrC13574_p1 RrC13575_p1 RrC13576_p1 RrC13576_p3 RrC13578_p1 RrC1357_p1 RrC1357_p4 RrC13585_p1 RrC1358_p1 RrC1358_p3 RrC13590_p1 RrC13592_p1 RrC13595_p1 RrC13597_p1 RrC1359_p3 RrC1359_p4 RrC1359_p5 RrC135_p2
RrC135_p3 RrC135_p4 RrC13602_p1 RrC13602_p2 RrC13605_p1 RrC13606_p1 RrC13608_p1 RrC13609_p1 RrC13609_p2 RrC1360_p4 RrC1360_p5 RrC13613_p1 RrC13614_p1 RrC13615_p1 RrC13617_p1 RrC13619_p1 RrC1361_p1 RrC1361_p2 RrC1361_p3 RrC13623_p1 RrC1362_p1 RrC1362_p2 RrC1362_p3 RrC1362_p4 RrC1362_p5
RrC13633_p1 RrC13633_p2 RrC13634_p1 RrC1363_p4 RrC13641_p1 RrC13646_p1 RrC13649_p1 RrC1364_p1 RrC1364_p3 RrC1364_p4 RrC1364_p5 RrC13650_p1 RrC13651_p2 RrC13653_p2 RrC13654_p1 RrC13655_p1 RrC1365_p4 RrC1365_p5 RrC13660_p2 RrC13660_p3 RrC13663_p1 RrC13667_p1 RrC1366_p4 RrC13675_p1 RrC13676_p1
RrC13677_p2 RrC1367_p1 RrC1367_p2 RrC13680_p1 RrC13680_p2 RrC13682_p2 RrC13688_p2 RrC1368_p2 RrC13691_p1 RrC13692_p1 RrC13693_p1 RrC13694_p1 RrC13699_p1 RrC1369_p1 RrC1369_p2 RrC1369_p3 RrC136_p10 RrC136_p2 RrC136_p3 RrC136_p4 RrC136_p5 RrC136_p7 RrC136_p8 RrC136_p9 RrC13706_p1
RrC1370_p1 RrC1370_p2 RrC1371_p1 RrC1371_p2 RrC1371_p4 RrC1371_p5 RrC13721_p1 RrC13723_p1 RrC13725_p1 RrC1372_p1 RrC1372_p3 RrC1372_p4 RrC1372_p5 RrC13735_p2 RrC13736_p1 RrC13738_p1 RrC1373_p1 RrC1373_p2 RrC1373_p3 RrC1373_p4 RrC1373_p5 RrC13746_p1 RrC13746_p2 RrC1374_p1 RrC1374_p5
RrC13751_p1 RrC13752_p1 RrC13753_p1 RrC13756_p1 RrC13757_p1 RrC13758_p1 RrC13759_p1 RrC13761_p1 RrC13767_p1 RrC1376_p3 RrC1376_p5 RrC13777_p1 RrC13779_p1 RrC13779_p2 RrC1377_p1 RrC1377_p2 RrC1377_p4 RrC1377_p5 RrC1377_p6 RrC1377_p8 RrC13781_p1 RrC13787_p1 RrC1378_p3 RrC1378_p4 RrC13791_p1
RrC13799_p1 RrC137_p1 RrC137_p12 RrC137_p2 RrC137_p3 RrC137_p4 RrC137_p6 RrC137_p7 RrC137_p8 RrC137_p9 RrC13800_p1 RrC13802_p1 RrC13806_p1 RrC13807_p1 RrC13807_p2 RrC1380_p1 RrC13812_p1 RrC13812_p2 RrC13812_p3 RrC13814_p1 RrC1381_p2 RrC1381_p3 RrC13821_p1 RrC1382_p1 RrC1382_p3
RrC1382_p4 RrC1382_p5 RrC13831_p1 RrC13832_p1 RrC13833_p1 RrC13848_p1 RrC1384_p1 RrC1384_p3 RrC13852_p3 RrC13853_p1 RrC13859_p1 RrC1385_p1 RrC1385_p2 RrC13861_p1 RrC13862_p1 RrC13862_p2 RrC13865_p1 RrC13867_p1 RrC1386_p1 RrC13874_p1 RrC13878_p2 RrC13879_p1 RrC13879_p2 RrC1387_p1 RrC1387_p4
RrC13881_p1 RrC13883_p1 RrC1388_p1 RrC1388_p3 RrC13894_p1 RrC1389_p1 RrC1389_p2 RrC1389_p3 RrC1389_p4 RrC1389_p5 RrC138_p1 RrC138_p2 RrC138_p5 RrC13900_p1 RrC13900_p2 RrC13907_p1 RrC13907_p3 RrC13908_p1 RrC1390_p2 RrC1390_p3 RrC1391_p4 RrC13920_p1 RrC13920_p2 RrC13928_p1 RrC13930_p1
RrC13931_p1 RrC13934_p1 RrC13934_p2 RrC13935_p1 RrC13936_p1 RrC13937_p1 RrC1393_p1 RrC1393_p2 RrC1393_p4 RrC13940_p1 RrC13946_p1 RrC1394_p1 RrC1394_p2 RrC13955_p1 RrC13958_p1 RrC1395_p2 RrC1395_p4 RrC13960_p1 RrC13965_p1 RrC13968_p1 RrC13979_p1 RrC1397_p2 RrC13981_p1 RrC13985_p1 RrC13985_p2
RrC13987_p1 RrC1398_p2 RrC13990_p1 RrC13997_p2 RrC139_p1 RrC139_p10 RrC139_p11 RrC139_p3 RrC13_p1 RrC13_p10 RrC13_p11 RrC13_p12 RrC13_p15 RrC13_p2 RrC13_p3 RrC13_p5 RrC13_p7 RrC13_p8 RrC13_p9 RrC14002_p1 RrC14003_p1 RrC14003_p2 RrC14004_p1 RrC1400_p1 RrC1400_p2
RrC14010_p1 RrC14015_p1 RrC14016_p1 RrC14019_p2 RrC1401_p1 RrC14020_p1 RrC14021_p1 RrC14023_p1 RrC14027_p1 RrC1402_p2 RrC1402_p3 RrC1402_p5 RrC14039_p1 RrC14039_p2 RrC1403_p5 RrC14045_p2 RrC14046_p1 RrC14049_p1 RrC1404_p1 RrC1404_p2 RrC14051_p1 RrC14053_p2 RrC14054_p1 RrC14056_p1 RrC14059_p1
RrC14060_p1 RrC14065_p1 RrC14065_p2 RrC1406_p2 RrC1406_p3 RrC1406_p5 RrC1406_p6 RrC14070_p1 RrC14073_p1 RrC14075_p1 RrC14076_p2 RrC14076_p3 RrC14077_p1 RrC1407_p1 RrC1407_p4 RrC1407_p5 RrC14080_p2 RrC14081_p1 RrC14084_p1 RrC14087_p1 RrC14088_p1 RrC14089_p1 RrC1408_p1 RrC14090_p2 RrC14094_p1

Regulon: RrC7683_p1 targets
